Lysine biosynthesis in Aquisediminimonas profunda DS48-3

Genome GCF_019443285.1 (Alphaproteobacteria); 10 of 12 orthologous groups present.

- MetL1, Aspartate kinase (COG0527; EC 2.7.2.4): K0O24_RS15775 (WP_219893642.1, 413 aa)
- Asd, Aspartate-semialdehyde dehydrogenase (COG0136; EC 1.2.1.11): K0O24_RS14055 (WP_219893329.1, 341 aa)
- DapA, 4-hydroxy-tetrahydrodipicolinate synthase (COG0329; EC 4.3.3.7): K0O24_RS10630 (WP_219892732.1, 291 aa)
- DapB, 4-hydroxy-tetrahydrodipicolinate reductase (COG0289; EC 1.17.1.8): K0O24_RS13275 (WP_219895636.1, 242 aa)
- DapD, Tetrahydrodipicolinate N-succinyltransferase (COG2171; EC 2.3.1.117): K0O24_RS04430 (WP_219894627.1, 278 aa)
- AbgB, N-acetyldiaminopimelate deacetylase (COG1473; EC 3.5.1.47): K0O24_RS01205 (WP_246611086.1, 435 aa), K0O24_RS01330 (WP_219894048.1, 401 aa)
- DapF, Diaminopimelate epimerase (COG0253; EC 5.1.1.7): K0O24_RS14090 (WP_219893335.1, 268 aa)
- LysA, Diaminopimelate decarboxylase (COG0019; EC 4.1.1.20): K0O24_RS02855 (WP_219894323.1, 420 aa), K0O24_RS14265 (WP_219893366.1, 395 aa)
- ARO8, 2-aminoadipate aminotransferase (COG1167; EC 2.6.1.39): K0O24_RS11610 (WP_219892901.1, 454 aa)
- LysX, LysW-2-aminoadipate ligase (COG0189; EC 6.3.2.43): K0O24_RS01570 (WP_219894090.1, 282 aa), K0O24_RS02000 (WP_219894166.1, 318 aa)
Not found in this genome: Lys2b (COG3320), Saccharopine reductase (COG1748)
